A KEGG organism pathway
Organism: Streptomyces bathyalis (Prokaryotes > Bacteria > Actinomycetota > Streptomyces)
Genes are placed on KEGG's reference pathway by orthology. The organism may not use every step.

Genes:
G4Z16_06910: RNA polymerase sigma factor [K03086]
G4Z16_24280: RNA polymerase sigma factor [K03086]
whiG (G4Z16_07830): RNA polymerase sigma factor WhiG [K02405]

The pathway described above: Flagellar assembly - Streptomyces bathyalis
KEGG pathway sbat02040
Class: Cellular Processes > Cell motility
